MapMan bin: RNA processing > RNA 3'-end processing > mRNA polyadenylation > poly(A) RNA polymerase activity > poly(A) RNA polymerase regulatory protein
Species: Physcomitrium patens
Database: MapMan bin assignment (PLAZA 5.0)
Identifier: 16.3.1.1.2
Parent bin: RNA processing > RNA 3'-end processing > mRNA polyadenylation > poly(A) RNA polymerase activity

Genes assigned to this bin (6):
LOC112295661, Pp3c18_12110, LOC112274664, LOC112274363, LOC112272840, LOC112279285
